One subsystem of EMBL GEMs Ruegeria atlantica CECT 4292, a genome-scale metabolic model of Ruegeria atlantica CECT 4292: 26 reactions and 15 genes.
The model file names no subsystems; reactions are grouped by the subsystem or pathway that their identifiers have in BiGG, VMH, KEGG or MetaCyc, so a group may be only a fragment of its pathway.

1. Acetaldehyde reversible transport
   Acetaldehyde [extracellular space] ⇌ Acetaldehyde [cytosol]
   Genes: none (spontaneous)

2. L alanine reversible transport via proton symport
   L-Alanine [extracellular space] + H+ [extracellular space] ⇌ L-Alanine [cytosol] + H+ [cytosol]
   Genes: RUA4292_RS18335 or RUA4292_RS21280

3. Alanine-Sodium symporter
   L-Alanine [extracellular space] + Sodium [extracellular space] → L-Alanine [cytosol] + Sodium [cytosol]
   Genes: RUA4292_RS18335

4. L arganine reversible transport via proton symport
   L-Arginine [extracellular space] + H+ [extracellular space] → L-Arginine [cytosol] + H+ [cytosol]
   Genes: WP_082637170.1 or (RUA4292_RS12305 and WP_082637170.1)

5. ARGtiDF
   L-Arginine [extracellular space] ⇌ L-Arginine [cytosol]
   Genes: WP_082637170.1

6. Benzoate transport (diffusion)
   Benzoate [extracellular space] ⇌ Benzoate [cytosol]
   Genes: none (spontaneous)

7. Choline transport via proton symport
   Choline [extracellular space] + H+ [extracellular space] ⇌ Choline [cytosol] + H+ [cytosol]
   Genes: RUA4292_RS07795

8. CO2 transporter via diffusion
   CO2 [extracellular space] ⇌ CO2 [cytosol]
   Genes: none (spontaneous)

9. D lactate transport via proton symport
   H+ [extracellular space] + D-Lactate [extracellular space] ⇌ H+ [cytosol] + D-Lactate [cytosol]

10. Deoxyribose transport via ABC system
   ATP [cytosol] + H2O [cytosol] + Deoxyribose [extracellular space] → ADP [cytosol] + H+ [cytosol] + Phosphate [cytosol] + Deoxyribose [cytosol]

11. Ethanolamine transport via diffusion  extracellular
   Ethanolamine [extracellular space] ⇌ Ethanolamine [cytosol]

12. Glycine reversible transport via proton symport
   Glycine [extracellular space] + H+ [extracellular space] ⇌ Glycine [cytosol] + H+ [cytosol]
   Genes: RUA4292_RS18335 or RUA4292_RS21280

13. H2O transport via diffusion
   H2O [extracellular space] ⇌ H2O [cytosol]
   Genes: aqpZ (can also be spontaneous)

14. H2St
   Hydrogen sulfide [extracellular space] ⇌ Hydrogen sulfide [cytosol]
   Genes: none (spontaneous)

15. Potassium reversible transport  via proton symport
   H+ [extracellular space] + Potassium [extracellular space] → H+ [cytosol] + Potassium [cytosol]
   Genes: RUA4292_RS10960

16. Lactose transport via proton symport
   H+ [extracellular space] + Lactose [extracellular space] ⇌ H+ [cytosol] + Lactose [cytosol]

17. LYStiDF
   L-Lysine [extracellular space] ⇌ L-Lysine [cytosol]
   Genes: WP_082637170.1

18. Melibiose transport in via symport
   H+ [extracellular space] + Melibiose [extracellular space] → H+ [cytosol] + Melibiose [cytosol]

19. Sodium proton antiporter  HNA is 11
   Sodium [cytosol] + H+ [extracellular space] → H+ [cytosol] + Sodium [extracellular space]
   Genes: RUA4292_RS00470 or RUA4292_RS00455 or RUA4292_RS00450 or RUA4292_RS00465 or RUA4292_RS00475

20. Ammonia reversible transport
   Ammonium [extracellular space] ⇌ Ammonium [cytosol]
   Genes: RUA4292_RS16835 (can also be spontaneous)

21. O2 transport  diffusion
   O2 [extracellular space] ⇌ O2 [cytosol]
   Genes: none (spontaneous)

22. Ornithine transport via diffusion
   Ornithine [extracellular space] ⇌ Ornithine [cytosol]
   Genes: WP_082637170.1

23. Phosphate reversible transport via symport
   H+ [extracellular space] + Phosphate [extracellular space] ⇌ H+ [cytosol] + Phosphate [cytosol]
   Genes: RUA4292_RS07240

24. Pyridoxine transport via diffusion
   Pyridoxine [extracellular space] ⇌ Pyridoxine [cytosol]

25. SO4t4 2
   2 Sodium [extracellular space] + Sulfate [extracellular space] → 2 Sodium [cytosol] + Sulfate [cytosol]
   Genes: RUA4292_RS06270

26. Spermidine transport out via proton antiport
   Spermidine [cytosol] + H+ [extracellular space] → H+ [cytosol] + Spermidine [extracellular space]

Subsystem: Transport, extracellular